Heme synthesis in Alkalibaculum bacchi DSM 22112 Ga0244545 101
Subsystem of AGORA2 Alkalibaculum bacchi DSM 22112 Ga0244545 101, a genome-scale metabolic model of Alkalibaculum bacchi DSM 22112 Ga0244545 101, version 2.01. It holds 5 reactions and 5 genes.

- Coproporphyrinogen III + 2 H+ + O2 => 2 CO2 + 2 H2O + Protoporphyrinogen IX in the cytosol. Coproporphyrinogen Oxidase (O2 Required) (EC 1.3.3.3), encoded by DES36_RS08280. Rhea 18260; KEGG R03220; MetaNetX MNXR96880.
- L-Glutamate 1-semialdehyde <=> 5-Amino-4-oxopentanoate in the cytosol. glutamate-1-semialdehyde aminotransferase (EC 5.4.3.8), encoded by DES36_RS03550. MetaNetX MNXR2422.
- 2 5-Amino-4-oxopentanoate => 2 H2O + H+ + Porphobilinogen in the cytosol. Porphobilinogen Synthase (EC 4.2.1.24), encoded by DES36_RS03555. Rhea 24067; KEGG R00036; MetaNetX MNXR103095.
- H2O + 4 Porphobilinogen => Hydroxymethylbilane + 4 Ammonium in the cytosol. Hydroxymethylbilane Synthase (EC 2.5.1.61, 4.3.1.8), encoded by DES36_RS03565. Rhea 13188; KEGG R00084; MetaNetX MNXR100658.
- Hydroxymethylbilane => H2O + Uroporphyrinogen III in the cytosol. Uroporphyrinogen-Iii Synthase (EC 4.2.1.75), encoded by DES36_RS03560. KEGG R03165; MetaNetX MNXR105139.